# Carbon fixation in photosynthetic organisms - Streptococcus oralis
KEGG pathway sor00710
Organism: Streptococcus oralis (Prokaryotes > Bacteria > Bacilli > Streptococcus)
The steps and any description are KEGG's general ones. This genome's genes are matched to them by orthology.
Class: Metabolism > Energy metabolism

## Reductive pentose phosphate cycle (Calvin cycle) (module M00165, partly present)
(1) CO2 + D-Ribulose 1,5-bisphosphate => 3-Phospho-D-glycerate. Reaction R00024. No gene is listed for this step.
(2) 3-Phospho-D-glycerate => 3-Phospho-D-glyceroyl phosphate. ATP + 3-Phospho-D-glycerate <=> ADP + 3-Phospho-D-glyceroyl phosphate (R01512, EC 2.7.2.3). Catalysed by phosphoglycerate kinase: pgk (SOR_0361).
(3) 3-Phospho-D-glyceroyl phosphate => D-Glyceraldehyde 3-phosphate. D-Glyceraldehyde 3-phosphate + Orthophosphate + NAD+ <=> 3-Phospho-D-glyceroyl phosphate + NADH + H+ (R01061, EC 1.2.1.12). Catalysed by glyceraldehyde 3-phosphate dehydrogenase (phosphorylating): gapA (SOR_0188).
(4) D-Glyceraldehyde 3-phosphate <=> Glycerone phosphate (R01015, EC 5.3.1.1). Catalysed by triosephosphate isomerase (TIM): SOR_1458.
(5) D-Glyceraldehyde 3-phosphate + Glycerone phosphate => D-Fructose 1,6-bisphosphate. D-Fructose 1,6-bisphosphate <=> Glycerone phosphate + D-Glyceraldehyde 3-phosphate (R01068, EC 4.1.2.13). Catalysed by fructose-bisphosphate aldolase, class II: fba (SOR_1434).
(6) D-Fructose 1,6-bisphosphate => D-Fructose 6-phosphate. Reaction R00762. No gene is listed for this step.
(7) D-Fructose 6-phosphate + D-Glyceraldehyde 3-phosphate <=> D-Erythrose 4-phosphate + D-Xylulose 5-phosphate (R01067, EC 2.2.1.1). Catalysed by transketolase: tktA (SOR_0183).
(8) D-Erythrose 4-phosphate + Glycerone phosphate => Sedoheptulose 1,7-bisphosphate. Sedoheptulose 1,7-bisphosphate <=> Glycerone phosphate + D-Erythrose 4-phosphate (R01829, EC 4.1.2.13). Catalysed by fructose-bisphosphate aldolase, class II: fba.
(9) From the product of step 7: D-Erythrose 4-phosphate + D-Fructose 6-phosphate => Sedoheptulose 7-phosphate + D-Glyceraldehyde 3-phosphate. Reaction R08575. No gene is listed for this step.
(10) From the product of step 8: Sedoheptulose 1,7-bisphosphate => Sedoheptulose 7-phosphate. Reaction R01845. No gene is listed for this step.
(11) Sedoheptulose 7-phosphate + D-Glyceraldehyde 3-phosphate <=> D-Ribose 5-phosphate + D-Xylulose 5-phosphate (R01641, EC 2.2.1.1). Catalysed by transketolase: tktA.
(12) D-Ribose 5-phosphate <=> D-Ribulose 5-phosphate (R01056, EC 5.3.1.6). Catalysed by ribose 5-phosphate isomerase A: rpiA (SOR_1189).
(13) From the product of step 11: D-Xylulose 5-phosphate => D-Ribulose 5-phosphate. D-Ribulose 5-phosphate <=> D-Xylulose 5-phosphate (R01529, EC 5.1.3.1). Catalysed by ribulose-phosphate 3-epimerase: rpe (SOR_0249).
(14) D-Ribulose 5-phosphate => D-Ribulose 1,5-bisphosphate. Reaction R01523. No gene is listed for this step.

## Further reactions
- Phosphoenolpyruvate => Oxaloacetate. Orthophosphate + Oxaloacetate <=> H2O + Phosphoenolpyruvate + CO2 (R00345, EC 4.1.1.31). Catalysed by phosphoenolpyruvate carboxylase: ppc (SOR_1165).
